L-proline biosynthesis in Oenococcus kitaharae DSM 17330

Class: Amino-acid biosynthesis. Proteins placed by automatic annotation (unreviewed entries).

Sub-pathway: L-glutamate 5-semialdehyde from L-glutamate
Step 1 of 2: glutamate 5-kinase (EC 2.7.2.11). Genes: proB (OKIT_1497, G9WG00)
  L-glutamate + ATP = L-glutamyl 5-phosphate + ADP [RHEA:14877]
Step 2 of 2: glutamate-5-semialdehyde dehydrogenase (EC 1.2.1.41). Genes: proA (OKIT_1496, G9WFZ9)
  L-glutamate 5-semialdehyde + phosphate + NADP(+) = L-glutamyl 5-phosphate + NADPH + H(+) [RHEA:19541]

Sub-pathway: L-proline from L-glutamate 5-semialdehyde
Step 1 of 1: pyrroline-5-carboxylate reductase (EC 1.5.1.2). Genes: proC (OKIT_1498, G9WG01)
  L-proline + NADP(+) = (S)-1-pyrroline-5-carboxylate + NADPH + 2 H(+) [RHEA:14109]
  L-proline + NAD(+) = (S)-1-pyrroline-5-carboxylate + NADH + 2 H(+) [RHEA:14105]
